Organism: Epicoccum nigrum. Proteins placed by automatic annotation (unreviewed entries).

Sub-pathway: (R,R)-butane-2,3-diol from pyruvate
Step 2 of 3: acetolactate decarboxylase (EC 4.1.1.5). Genes: B5807_08877 (A0A1Y2LSQ7)
  (2S)-2-acetolactate + H(+) = (R)-acetoin + CO2 [RHEA:21580]

Pathway: (R,R)-butane-2,3-diol biosynthesis (polyol metabolism) in Epicoccum nigrum.
